Glyoxylate cycle in Dendrobium catenatum

Class: Carbohydrate metabolism. Proteins placed by automatic annotation (unreviewed entries).

Sub-pathway: (S)-malate from isocitrate
Step 1 of 2: isocitrate lyase (EC 4.1.3.1). Genes: ICL (MA16_Dca019594, A0A2I0X3T5)
  D-threo-isocitrate = glyoxylate + succinate [RHEA:13245]
Step 2 of 2: malate synthase (EC 2.3.3.9). Genes: MA16_Dca006922 (A0A2I0VT65)
  glyoxylate + acetyl-CoA + H2O = (S)-malate + CoA + H(+) [RHEA:18181]
